MapMan bin: Amino acid metabolism > biosynthesis > aspartate family > asparagine > omega-amidase
Species: Musa acuminata
Database: MapMan bin assignment (PLAZA 5.0)
Identifier: 4.1.2.1.4
Parent bin: Amino acid metabolism > biosynthesis > aspartate family > asparagine

Genes assigned to this bin (2):
- Ma01_g15380
- Ma01_g06020
